Organism: Tepidibacillus decaturensis. Proteins placed by automatic annotation (unreviewed entries).

Sub-pathway: nicotinate D-ribonucleotide from nicotinate
Step 1 of 1: nicotinate phosphoribosyltransferase (EC 6.3.4.21). Genes: U473_03585 (A0A135L2R9)
  5-phospho-alpha-D-ribose 1-diphosphate + nicotinate + ATP + H2O = nicotinate beta-D-ribonucleotide + ADP + phosphate + diphosphate [RHEA:36163]

Sub-pathway: deamido-NAD(+) from nicotinate D-ribonucleotide
Step 1 of 1: nicotinate-nucleotide adenylyltransferase (EC 2.7.7.18). Genes: nadD (U473_03260, A0A135L7K8)
  nicotinate beta-D-ribonucleotide + ATP + H(+) = deamido-NAD(+) + diphosphate [RHEA:22860]

Sub-pathway: NAD(+) from deamido-NAD(+) (ammonia route)
Step 1 of 1: NAD(+) synthase (EC 6.3.1.5). Genes: nadE (U473_02835, A0A135L2F8)
  deamido-NAD(+) + NH4(+) + ATP = AMP + diphosphate + NAD(+) + H(+) [RHEA:21188]

Pathway: NAD(+) biosynthesis (cofactor biosynthesis) in Tepidibacillus decaturensis.
